One subsystem of Lelliottia_amnigena_S20_bc20__testmultiplegenomes_RAST_fbamodel_SEED_model (TheMEMOLab/SalmonMicrobialGenomeAtlas_SMGA), a genome-scale metabolic model of Lelliottia amnigena: 13 reactions and 34 genes.
The model file names no subsystems; reactions are grouped by the subsystem or pathway that their identifiers have in BiGG, VMH, KEGG or MetaCyc, so a group may be only a fragment of its pathway.

- ATP + Glucose-1-phosphate → PPi + ADPglucose in the cytosol_0. ATP alpha D glucose 1 phosphate adenylyltransferase (EC 2.7.7.27), encoded by Lelliottia_amnigena_S20_bc20__testmultiplegenomes.RAST.CDS.3711 or Lelliottia_amnigena_S20_bc20__testmultiplegenomes.RAST.CDS.3710.
- H2O + Trehalose 6-phosphate → Phosphate + TRHL in the cytosol_0. Trehalose-6-phosphate phosphohydrolase (EC 3.1.3.12), encoded by Lelliottia_amnigena_S20_bc20__testmultiplegenomes.RAST.CDS.1909.
- H2O + TRHL ⇌ 2 D-Glucose in the cytosol_0. alpha,alpha-Trehalose glucohydrolase (EC 3.2.1.28), encoded by (Lelliottia_amnigena_S20_bc20__testmultiplegenomes.RAST.CDS.3849 or Lelliottia_amnigena_S20_bc20__testmultiplegenomes.RAST.CDS.3850) or (Lelliottia_amnigena_S20_bc20__testmultiplegenomes.RAST.CDS.3850 or Lelliottia_amnigena_S20_bc20__testmultiplegenomes.RAST.CDS.3849 or Lelliottia_amnigena_S20_bc20__testmultiplegenomes.RAST.CDS.2136 or Lelliottia_amnigena_S20_bc20__testmultiplegenomes.RAST.CDS.2135).
- Maltose + Maltotetraose ⇌ D-Glucose + Maltopentaose in the cytosol_0. Amylomaltase (maltotetraose) (EC 2.4.1.25, 2.4.1.8, 3.2.1.20), encoded by Lelliottia_amnigena_S20_bc20__testmultiplegenomes.RAST.CDS.3692.
- Phosphate + Maltose ⇌ D-Glucose + beta-D-Glucose 1-phosphate in the cytosol_0. Maltose phosphate 1 beta D glucosyltransferase (EC 2.4.1.8), encoded by Lelliottia_amnigena_S20_bc20__testmultiplegenomes.RAST.CDS.3707.
- Maltose + Maltopentaose ⇌ D-Glucose + Maltohexaose in the cytosol_0. Amylomaltase (maltopentaose) (EC 2.4.1.25, 2.4.1.8, 3.2.1.20), encoded by Lelliottia_amnigena_S20_bc20__testmultiplegenomes.RAST.CDS.3692.
- H2O + Trehalose 6-phosphate ⇌ D-Glucose + D-glucose-6-phosphate in the cytosol_0. alpha,alpha-Trehalose-6-phosphate phosphoglucohydrolase (EC 3.2.1.122, 3.2.1.93), encoded by Lelliottia_amnigena_S20_bc20__testmultiplegenomes.RAST.CDS.5572 or Lelliottia_amnigena_S20_bc20__testmultiplegenomes.RAST.CDS.5571.
- Maltose + Amylotriose ⇌ D-Glucose + Maltotetraose in the cytosol_0. Amylomaltase (maltotriose) (EC 2.4.1.25, 2.4.1.8, 3.2.1.20), encoded by Lelliottia_amnigena_S20_bc20__testmultiplegenomes.RAST.CDS.3692.
- H2O + Amylotriose ⇌ D-Glucose + Maltose in the cytosol_0. Maltodextrin glucosidase (maltotriose) (EC 2.4.1.8, 3.2.1.20), encoded by Lelliottia_amnigena_S20_bc20__testmultiplegenomes.RAST.CDS.296 or Lelliottia_amnigena_S20_bc20__testmultiplegenomes.RAST.CDS.295.
- H2O + Maltose → 2 D-Glucose in the cytosol_0. maltose glucohydrolase (EC 3.2.1.20), encoded by (Lelliottia_amnigena_S20_bc20__testmultiplegenomes.RAST.CDS.296 or Lelliottia_amnigena_S20_bc20__testmultiplegenomes.RAST.CDS.295) or (Lelliottia_amnigena_S20_bc20__testmultiplegenomes.RAST.CDS.7816 or Lelliottia_amnigena_S20_bc20__testmultiplegenomes.RAST.CDS.7822 or Lelliottia_amnigena_S20_bc20__testmultiplegenomes.RAST.CDS.7817 or Lelliottia_amnigena_S20_bc20__testmultiplegenomes.RAST.CDS.7821 or Lelliottia_amnigena_S20_bc20__testmultiplegenomes.RAST.CDS.7820 or Lelliottia_amnigena_S20_bc20__testmultiplegenomes.RAST.CDS.7814 or Lelliottia_amnigena_S20_bc20__testmultiplegenomes.RAST.CDS.7813 or Lelliottia_amnigena_S20_bc20__testmultiplegenomes.RAST.CDS.7818 or Lelliottia_amnigena_S20_bc20__testmultiplegenomes.RAST.CDS.7815 or Lelliottia_amnigena_S20_bc20__testmultiplegenomes.RAST.CDS.7819).
- H2O + 6-Phosphosucrose ⇌ D-glucose-6-phosphate + D-Fructose in the cytosol_0. Sucrose 6-phosphate fructohydrolase (EC 3.2.1.26), encoded by Lelliottia_amnigena_S20_bc20__testmultiplegenomes.RAST.CDS.5995 or Lelliottia_amnigena_S20_bc20__testmultiplegenomes.RAST.CDS.5993 or Lelliottia_amnigena_S20_bc20__testmultiplegenomes.RAST.CDS.5996 or Lelliottia_amnigena_S20_bc20__testmultiplegenomes.RAST.CDS.5994 or Lelliottia_amnigena_S20_bc20__testmultiplegenomes.RAST.CDS.6106.
- H2O + maltose-6-phosphate → D-Glucose + D-glucose-6-phosphate in the cytosol_0. Maltose-6'-phosphate 6-phosphoglucohydrolase (EC 3.2.1.122), encoded by Lelliottia_amnigena_S20_bc20__testmultiplegenomes.RAST.CDS.4309.
- H2O + CELB → 2 D-Glucose in the cytosol_0. cellobiose glucohydrolase (EC 3.2.1.21, 3.2.1.74), encoded by (Lelliottia_amnigena_S20_bc20__testmultiplegenomes.RAST.CDS.1350 or Lelliottia_amnigena_S20_bc20__testmultiplegenomes.RAST.CDS.1352 or Lelliottia_amnigena_S20_bc20__testmultiplegenomes.RAST.CDS.1349 or Lelliottia_amnigena_S20_bc20__testmultiplegenomes.RAST.CDS.1351) or Lelliottia_amnigena_S20_bc20__testmultiplegenomes.RAST.CDS.2769.

Genes: Lelliottia_amnigena_S20_bc20__testmultiplegenomes.RAST.CDS.296, Lelliottia_amnigena_S20_bc20__testmultiplegenomes.RAST.CDS.295, Lelliottia_amnigena_S20_bc20__testmultiplegenomes.RAST.CDS.7816, Lelliottia_amnigena_S20_bc20__testmultiplegenomes.RAST.CDS.7822, Lelliottia_amnigena_S20_bc20__testmultiplegenomes.RAST.CDS.7817, Lelliottia_amnigena_S20_bc20__testmultiplegenomes.RAST.CDS.7821, Lelliottia_amnigena_S20_bc20__testmultiplegenomes.RAST.CDS.7820, Lelliottia_amnigena_S20_bc20__testmultiplegenomes.RAST.CDS.7814, Lelliottia_amnigena_S20_bc20__testmultiplegenomes.RAST.CDS.7813, Lelliottia_amnigena_S20_bc20__testmultiplegenomes.RAST.CDS.7818, Lelliottia_amnigena_S20_bc20__testmultiplegenomes.RAST.CDS.7815, Lelliottia_amnigena_S20_bc20__testmultiplegenomes.RAST.CDS.7819, Lelliottia_amnigena_S20_bc20__testmultiplegenomes.RAST.CDS.3692, Lelliottia_amnigena_S20_bc20__testmultiplegenomes.RAST.CDS.3711, Lelliottia_amnigena_S20_bc20__testmultiplegenomes.RAST.CDS.3710, Lelliottia_amnigena_S20_bc20__testmultiplegenomes.RAST.CDS.3707, Lelliottia_amnigena_S20_bc20__testmultiplegenomes.RAST.CDS.1909, Lelliottia_amnigena_S20_bc20__testmultiplegenomes.RAST.CDS.5572, Lelliottia_amnigena_S20_bc20__testmultiplegenomes.RAST.CDS.5571, Lelliottia_amnigena_S20_bc20__testmultiplegenomes.RAST.CDS.5995, Lelliottia_amnigena_S20_bc20__testmultiplegenomes.RAST.CDS.5993, Lelliottia_amnigena_S20_bc20__testmultiplegenomes.RAST.CDS.5996, Lelliottia_amnigena_S20_bc20__testmultiplegenomes.RAST.CDS.5994, Lelliottia_amnigena_S20_bc20__testmultiplegenomes.RAST.CDS.6106, Lelliottia_amnigena_S20_bc20__testmultiplegenomes.RAST.CDS.4309, Lelliottia_amnigena_S20_bc20__testmultiplegenomes.RAST.CDS.1350, Lelliottia_amnigena_S20_bc20__testmultiplegenomes.RAST.CDS.1352, Lelliottia_amnigena_S20_bc20__testmultiplegenomes.RAST.CDS.1349, Lelliottia_amnigena_S20_bc20__testmultiplegenomes.RAST.CDS.1351, Lelliottia_amnigena_S20_bc20__testmultiplegenomes.RAST.CDS.2769, Lelliottia_amnigena_S20_bc20__testmultiplegenomes.RAST.CDS.3849, Lelliottia_amnigena_S20_bc20__testmultiplegenomes.RAST.CDS.3850, Lelliottia_amnigena_S20_bc20__testmultiplegenomes.RAST.CDS.2136, Lelliottia_amnigena_S20_bc20__testmultiplegenomes.RAST.CDS.2135

Subsystem: Starch and sucrose metabolism